Adenosylcobalamin biosynthesis in Halogeometricum limi

Class: Cofactor biosynthesis. Proteins placed by automatic annotation (unreviewed entries).

Sub-pathway: adenosylcobalamin from cob(II)yrinate a,c-diamide
Step 7 of 7: adenosylcobinamide-GDP ribazoletransferase (EC 2.7.8.26). Genes: cobS (SAMN04488124_0742, A0A1I6G218)
  alpha-ribazole + adenosylcob(III)inamide-GDP = adenosylcob(III)alamin + GMP + H(+) [RHEA:16049]
  alpha-ribazole 5'-phosphate + adenosylcob(III)inamide-GDP = adenosylcob(III)alamin 5'-phosphate + GMP + H(+) [RHEA:23560]

Not placed at a step:
Other members. Genes: cobD (SAMN04488124_0741, A0A1I6G256), cobQ (SAMN04488124_0751, A0A1I6G2F2)
